Organism: Solanum lycopersicum
Source: MapMan bin assignment (MapMan store resource 539)

Genes assigned to this bin (2):
- LOC101249905 (small ribosomal subunit protein eS19x)
- LOC101268656 (small ribosomal subunit protein eS19x)

MapMan bin: Protein biosynthesis > ribosome biogenesis > small ribosomal subunit (SSU) > SSU proteome > component eS19
Identifier: 17.1.3.1.24
Parent bin: Protein biosynthesis > ribosome biogenesis > small ribosomal subunit (SSU) > SSU proteome
